methylsalicylate degradation

Organism: Medicago truncatula
Source: MtruncatulaCyc table of 20230103 (computationally predicted pathway/genome database)

Identifier: PWY18C3-24
Pathway class: Metabolic Clusters; Phenylpropanoid Derivative Degradation
Linked pathways: methylsalicylate -> methylsalicylate biosynthesis
Expected taxonomic range: Magnoliopsida
Expected taxonomic range: Magnoliopsida
References: PMID 2088175, 11459065, 7858199, 17746925, 9489012, 12297650, 18631626, 8758979, 8624439, 17108957, 15337097, 17834449, 12837250, 22785561, 22699612, 19820324, 21535470, 25584724, 27303403, 20687805, 19131332, 17916738, 14673096, 12223676, 15668381, 20621100

Summary (from the reference record of this pathway):
The conversion of methylsalicylate to salicylate is part of the systemic acquired resistance (SAR) in plants. Plant defense is based on the interaction between pathogen and host on the molecular level, often referred to as gene-for-gene interaction [PMID 2088175] which elicits a response such as ion flux changes, increased production of reactive oxygen species (ROS) or the release/production of salicylate, nitric oxide and increased expression of pathogen related (PR) genes [PMID 11459065]. The hydroxybenzoate salicylate has been recognized as a stress hormone that functions as a signal in the SAR pathway in plants [PMID 7858199]. It has been proposed to be involved in the activation of plant defensive actions at both the infection as well as distal, uninfected sites, hence acting systemically. Plants attacked by pathogens often accumulate high amounts of salicylate [PMID 17746925]. Salicylate can be metabolized in plants in various ways and may occur as a methylated [PMID 9489012] (see methylsalicylate biosynthesis) or glucose conjugated compound [PMID 12297650] (compare also with phenylpropanoid volatiles glycoconjugation (tomato)). The expression of pathogen related (PR) genes in tobacco when infected with the tobacco mosaic virus (TMV) is similar to PR gene expressions after treatment with exogenous salicylate [PMID 18631626]. At the same time levels of methylsalicylate rise up in response to pathogen invasion. Aside from pathogen infections systemic acquired resistance (SAR) has been reported to be induced by a number of chemicals such as the above mentioned salicylate but also the synthetic compound acibenzolar-S-methyl [PMID 8758979] and at least for local resistance 2,2,2,2'-tetra-fluoroacetophenone [PMID 20687805, 19131332]. The former is widely used in agriculture because of its low toxicological impact on plants compared to commercially used pesticides [PMID 8624439]. The plant immune system is fine-tuned to attacks of pathogens and may respond directly or indirectly in various ways, for instance in form of a hypersensitive response (HR) [PMID 17108957]. There are still many open questions regarding the SAR immune response in plants but a clearer picture of the process has been obtained over the last years (reviewed in [PMID 7858199]). Although salicylate has been reported to be involved in many developmental processes in plants including thermogenesis [PMID 17834449] and stresses of biotic or abiotic nature the main focus of research was upon its role in plant immune responses and respective signaling pathways. The mechanism through which salicylate operates in the SAR immune response appears to be via methylsalicylate, which functions as a mobile signal in the phloem [PMID 17916738] and is re-converted to salicylate at the target issues by the action of the methylsalicylate esterase. The released salicylate then initiates the SAR response and induces the expression of NPR genes [PMID 15337097]. The latter, particularly NPR1 might be induced via redox changes [PMID 12837250] and has also been shown to interact with other NPR genes [PMID 22785561, 22699612]. However, not all immune responses in plants are upregulated in the same way. Some defense related pathways are responsive to salicylate but independent of NPR1 [PMID 19820324, 21535470]. Consequently, salicylate may not act as an receptor in the traditional sense but through many targets in various developmental processes related to biochemistry, physiology and pathology in plants and animals ([PMID 14673096, 25584724] and summarized in [PMID 27303403]). The purified methylsalicylate esterase from Nicotiana tabacum (SABP2) [PMID 12223676] was studied with respect to local and systemic resistance against the tobacco mosaic virus (TMV) [PMID 14673096]. Biochemical and structural research of the protein revealed the high affinity towards salicylate which allows the regulation of the enzyme at distal, unaffected tissues. The catalytic triad characteristic for the α/β hydrolase superfamily (Ser-81, His-238, and Asp-210) was present in SABP2 with Ser-81 being determined as essential for esterase activity [PMID 15668381]. The SABP2 encoded protein was shown to also catalyze the conversion of acibenzolar-S-methyl to acibenzolar. Interestingly, SABP2 silenced plants treated with acibenzolar-S-methyl (ASM) were unable to induce the expression of pathogenesis related (PR) genes, especially PR-1 whereas the same plants treated with the esterase product, i.e. acibenzolar elicit a SAR response. This indicates that the SABP2 encoded methylsalicylate esterase does not act as receptor in the SAR immune response but rather as a biochemical mediator in the SAR signaling pathway [PMID 20621100]. In contrast to tobacco which has very low concentrations of salicylate in non-induced tissues, potato (Solanum tuberosum) contains naturally rather high amounts of salicylate. Nevertheless, the methylsalicyl esterase (MES1) characterized from potato exhibited not only comparable biochemical properties but also, via its catalyzed reaction to form salicylate from methylsalicylate, elicited corresponding immune responses in this plant. In general, silencing of MES1 in Solanum tuberosum resulted in a different SAR, increased the level of methylsalicylate at induced leaves under concurrent decreased levels of salicylate at distal, untreated tissues and diminished the expression of pathogen-related (PR) genes, e.g. PR-1 [PMID 20687805].

Steps:
1. methylsalicylate + H2O => H+ + salicylate + methanol (EC 3.1.1.1; RXNQT-4366)
   enzyme: methylsalicylate esterase, encoded by MtrunA17_Chr8g0374141
2. acibenzolar-S-methyl + H2O => acibenzolar + methanol (EC 3.1.1.1; RXN18C3-61)
   no enzyme is linked to this step in the database

Genes (1): MtrunA17_Chr8g0374141
